One subsystem of EMBL GEMs Nocardiopsis ganjiahuensis DSM 45031, a genome-scale metabolic model of Nocardiopsis ganjiahuensis DSM 45031: 19 reactions and 25 genes.
The model file names no subsystems; reactions are grouped by the subsystem or pathway that their identifiers have in BiGG, VMH, KEGG or MetaCyc, so a group may be only a fragment of its pathway.

- Ethanol + NADP+ <-> Acetaldehyde + H+ + NADPH in the cytosol. Alcohol dehydrogenase (ethanol, NADP) (EC 1.1.1.1, 1.1.1.184, 1.1.1.2), encoded by WP_017586325.1 or WP_026118864.1.
- D-Glycerate 2-phosphate <-> H2O + Phosphoenolpyruvate in the cytosol. Enolase (EC 4.2.1.11), encoded by WP_017590687.1.
- ADP + H+ + Phosphoenolpyruvate -> ATP + Pyruvate in the cytosol. Pyruvate kinase (EC 2.7.1.40), encoded by WP_017589706.1 or WP_026119273.1.
- ATP + H2O + Pyruvate -> AMP + 2 H+ + Phosphoenolpyruvate + Phosphate in the cytosol. Phosphoenolpyruvate synthase (EC 2.7.9.2), encoded by WP_026119021.1.
- Beta D glucose 6 phosphate <-> D-Fructose 6-phosphate in the cytosol. Glucose 6 phosphate isomerase (EC 5.3.1.9), no gene assigned.
- ATP + D-Fructose 6-phosphate -> ADP + D-Fructose 1,6-bisphosphate + H+ in the cytosol. Phosphofructokinase (EC 2.7.1.11), encoded by WP_017585685.1.
- D-Fructose 1,6-bisphosphate <-> Dihydroxyacetone phosphate + Glyceraldehyde 3-phosphate in the cytosol. Fructose-bisphosphate aldolase (EC 4.1.2.13), encoded by WP_017587844.1.
- Dihydroxyacetone phosphate <-> Glyceraldehyde 3-phosphate in the cytosol. Triose-phosphate isomerase (EC 5.3.1.1), encoded by WP_017589786.1 or WP_017589787.1.
- Glyceraldehyde 3-phosphate + NAD+ + Phosphate <-> 3-Phospho-D-glyceroyl phosphate + H+ + NADH in the cytosol. Glyceraldehyde-3-phosphate dehydrogenase (EC 1.2.1.59), encoded by WP_017589788.1.
- 3-Phospho-D-glycerate + ATP <-> 3-Phospho-D-glyceroyl phosphate + ADP in the cytosol. Phosphoglycerate kinase (EC 2.7.2.3), encoded by WP_017589787.1.
- D-Fructose 1,6-bisphosphate + H2O -> D-Fructose 6-phosphate + Phosphate in the cytosol. Fructose-bisphosphatase (EC 3.1.3.11), encoded by WP_017585173.1 or WP_017589412.1.
- D-Glucose 6-phosphate <-> D-Fructose 6-phosphate in the cytosol. Glucose-6-phosphate isomerase (EC 5.3.1.9), encoded by WP_017590057.1.
- NAD+ + Dihydrolipolprotein -> H+ + NADH + Lipoylprotein in the cytosol. Glycine-cleavage complex (EC 1.8.1.4), encoded by WP_017585330.1 and WP_017586237.1.
- ATP + D-Glucose -> ADP + D-Glucose 6-phosphate + H+ in the cytosol. Hexokinase (D-glucose:ATP) (EC 2.7.1.2), encoded by WP_017588450.1 or WP_017590375.1.
- GTP + Oxaloacetate -> CO2 + GDP + Phosphoenolpyruvate in the cytosol. PEPCK re (EC 4.1.1.32), encoded by WP_017585566.1.
- D-Glycerate 2-phosphate <-> 3-Phospho-D-glycerate in the cytosol. Phosphoglycerate mutase (EC 5.4.2.12), encoded by WP_017585785.1 or WP_017588677.1 or WP_026118844.1 or WP_026118955.1.
- Glycogen -> Branching glycogen in the cytosol. 1,4-alpha-glucan branching enzyme (glycogen -> bglycogen) (EC 2.4.1.18), encoded by WP_017589581.1.
- Branching glycogen -> Glycogen in the cytosol. Glycogen debranching enzyme (bglycogen -> glycogen) (EC 2.4.1.18), encoded by WP_017588624.1.
- Glycogen + Phosphate -> D-Glucose 1-phosphate in the cytosol. Glycogen phosphorylase, encoded by WP_017589581.1.

Genes: WP_017586325.1, WP_026118864.1, WP_017590687.1, WP_017587844.1, WP_017585173.1, WP_017589412.1, WP_017589788.1, WP_017585330.1, WP_017586237.1, WP_017589581.1, WP_017588624.1, WP_017588450.1, WP_017590375.1, WP_017585566.1, WP_017585685.1, WP_017590057.1, WP_017589787.1, WP_017585785.1, WP_017588677.1, WP_026118844.1, WP_026118955.1, WP_026119021.1, WP_017589706.1, WP_026119273.1, WP_017589786.1

Subsystem: Glycolysis / Gluconeogenesis